Hormone signaling, transport, and metabolism

Organism: Oryza brachyantha
Source: Plant Reactome R-OBR-2744341

Inferred computationally, by protein orthology, from the curated rice pathway; names of forms and residue numbers follow that pathway's proteins.

Parent pathway: Metabolism and regulation
Contains the pathways:
- Strigolactone biosynthesis (followed by: Strigolactone signaling)
- Strigolactone signaling
- IAA biosynthesis I
- IAA biosynthesis II
- IAA biosynthesis VI (via indole-3-acetamide)
- Brassinosteroid biosynthesis II
- Cytokinins 7-N-glucoside biosynthesis
- Cytokinins 9-N-glucoside biosynthesis
- Cytokinins-O-glucoside biosynthesis
- Jasmonic acid biosynthesis
- Jasmonic acid signaling
- GA12 biosynthesis
- Gibberellin biosynthesis I (non C-3, non C-13 hydroxylation)
- Gibberellin biosynthesis II (early C-3 hydroxylation)
- Gibberellin biosynthesis III (early C-13 hydroxylation)
- ABA biosynthesis and mediated signaling
- Abscisic acid homeostasis
- Ethylene biosynthesis and signaling
- Brassinosteroid signaling
- Gibberellin signaling
- Salicylic acid signaling
- Auxin signalling
- Auxin transport

Participating genes (sub-pathways included) (262): LOC102699936, LOC102700420, LOC102700736, LOC102700795, LOC102700895, LOC102701234, LOC102701360, LOC102701486, LOC102701789, LOC102702503, LOC102702604, LOC102703036, LOC102703388, LOC102703436, LOC102703441, LOC102703771, LOC102703817, LOC102704634, LOC102704710, LOC102705067, LOC102705162, LOC102705482, LOC102705625, LOC102705736, LOC102706407, LOC102706447, LOC102706500, LOC102706854, LOC102706989, LOC102707010, LOC102707076, LOC102707339, LOC102707619, LOC102707693, LOC102707750, LOC102707756, LOC102707895, LOC102708142, LOC102708235, LOC102708599, LOC102708684, LOC102708823, LOC102709077, LOC102709103, LOC102709159, LOC102709708, LOC102709828, LOC102709875, LOC102709919, LOC102710101, LOC102710365, LOC102710606, LOC102710831, LOC102710991, LOC102711053, LOC102711094, LOC102711318, LOC102711339, LOC102711348, LOC102711503, LOC102711553, LOC102711985, LOC102712170, LOC102712203, LOC102712512, LOC102712734, LOC102712836, LOC102713175, LOC102713416, LOC102714725, LOC102715531, LOC102715540, LOC102715643, LOC102716180, LOC102716663, LOC102716936, LOC102716944, LOC102716971, LOC102717122, LOC102717286, LOC102717580, LOC102717726, LOC102718142, LOC102718397, LOC102718771, LOC102719590, LOC102719800, LOC102719903, LOC102720457, LOC102720466, LOC102720556, LOC102720654, LOC102720884, LOC102721109, LOC102721752, LOC102722028, LOC102722253, LOC102722319, LOC102722488, LOC102723000, LOC107304055, OB0073G10020, OB01G13810, OB01G14240, OB01G15690, OB01G16000, OB01G16760, OB01G17720, OB01G18270, OB01G19120, OB01G19380, OB01G21800, OB01G22020, OB01G23310, OB01G29320, OB01G29940, OB01G32850, OB01G33700, OB01G34450, OB01G35190, OB01G35470, OB01G37210, OB01G37710, OB01G37760, OB01G38810, OB01G39870, OB01G40150, OB01G41180, OB01G41290, OB01G43330, OB01G43840, OB01G44510, OB01G46210, OB01G46300, OB02G11420, OB02G15470, OB02G17370, OB02G17400, OB02G18080, OB02G29230, OB02G32200, OB02G32560, OB02G33340, OB02G35490, OB02G39190, OB02G44040, OB03G12630, OB03G15930, OB03G16010, OB03G16510, OB03G21830, OB03G23620, OB03G25460, OB03G26140, OB03G30740, OB03G32590, OB03G34660, OB03G35230, OB03G36230, OB03G39800, OB03G40300, OB03G43250, OB03G43790, OB03G46330, OB03G46420, OB03G47290, OB03G48860, OB04G10740, OB04G10750, OB04G12080, OB04G15930, OB04G15980, OB04G18080, OB04G21320, OB04G27500, OB04G27900, OB04G29050, OB04G29410, OB04G29940, OB04G34730, OB04G37650, OB05G12930, OB05G13370, OB05G14470, OB05G15710, OB05G20110, OB05G20210, OB05G24060, OB05G26080, OB05G26300, OB05G27370, OB05G30280, OB05G31640, OB05G33030, OB05G33320, OB05G34360, OB05G35460, OB06G11610, OB06G13270, OB06G14100, OB06G17950, OB06G21650, OB06G21770, OB06G22920, OB06G26530, OB06G26540, OB06G26550, OB06G26560, OB06G26570, OB06G28970, OB06G30540, OB06G33240, OB07G10330, OB07G12160, OB07G12610, OB07G12900, OB07G16220, OB07G16240, OB07G16550, OB07G17910, OB07G25290, OB07G26430, OB07G27680, OB07G32250, OB07G32810, OB08G10790, OB08G12700, OB08G12710, OB08G13450, OB08G13730, OB08G15950, OB08G22000, OB08G22910, OB08G24710, OB08G26920, OB08G28120, OB08G30010, OB08G30520, OB09G14780, OB09G15920, OB09G16960, OB09G25710, OB09G25720, OB10G11370, OB10G20590, OB10G23880, OB10G24410, OB10G26570, OB11G10070, OB11G10760, OB11G11950, OB11G14570, OB11G15530, OB11G19540, OB11G22590, OB11G23810, OB11G26720, OB12G10250, OB12G11030, OB12G20020, OB12G25120, OB12G25910